# Nucleotide excision repair - Agrobacterium rubi
KEGG pathway arui03420
Organism: Agrobacterium rubi (Prokaryotes > Bacteria > Alphaproteobacteria > Agrobacterium)
Derived from the reference map by orthology, which does not show that the pathway is active here.
Class: Genetic Information Processing > Replication and repair

## Genes
- mfd (G6M88_02195): transcription-repair coupling factor [K03723; EC 5.6.2.4]
- uvrA (G6M88_00435): excinuclease ABC subunit UvrA [K03701]
- G6M88_14830: excinuclease ABC subunit UvrA [K03701]
- uvrB (G6M88_13100): excinuclease ABC subunit UvrB [K03702]
- uvrC (G6M88_12950): excinuclease ABC subunit UvrC [K03703]
- G6M88_02860: UvrD-helicase domain-containing protein [K03657; EC 5.6.2.4]
- G6M88_24480: ATP-dependent helicase [K03657; EC 5.6.2.4]
- polA (G6M88_07835): DNA polymerase I [K02335; EC 2.7.7.7]
- ligA (G6M88_02960): NAD-dependent DNA ligase LigA [K01972; EC 6.5.1.2]
